# RNA processing > RNA surveillance > exosome complex > associated co-factor activities > RNA degradation surveillance factor (SOP1)

Organism: Avicennia marina
Source: MapMan bin assignment (PLAZA 5.0)

Genes assigned to this bin (1):
- MSTRG.1408

Identifier: 16.4.1.2.4
Parent bin: RNA processing > RNA surveillance > exosome complex > associated co-factor activities
